One subsystem of Saccharomyces_eubayanus (Yeast-Species-GEMs, models), a genome-scale metabolic model of Saccharomyces eubayanus: 3 reactions and 2 genes.

1. squalene epoxidase (NAD), EC 1.14.14.17
   H+ + NADH + oxygen + squalene => (S)-2,3-epoxysqualene + H2O + NAD  (endoplasmic reticulum)
   Genes: A0A0L8RJN1_SACEU
   MetaNetX MNXR104528

2. squalene epoxidase (NADP), EC 1.14.14.17
   H+ + NADPH + oxygen + squalene => (S)-2,3-epoxysqualene + H2O + NADP(+)  (endoplasmic reticulum)
   Genes: A0A0L8RJN1_SACEU
   KEGG R02874; MetaNetX MNXR104447

3. squalene synthase, EC 2.5.1.21
   2 farnesyl diphosphate + H+ + NADPH => 2 diphosphate + NADP(+) + squalene  (cytoplasm)
   Genes: A0A0L8RIH7_SACEU
   KEGG R06223; MetaNetX MNXR104529

Subsystem: Sesquiterpenoid and triterpenoid biosynthesis